Carbon fixation pathways in prokaryotes - Planctomicrobium stercoris
KEGG pathway pstc00720
Organism: Planctomicrobium stercoris (Prokaryotes > Bacteria > Planctomycetota > Planctomicrobium)
The steps and any description are KEGG's general ones. This genome's genes are matched to them by orthology.
Only part of this genome's gene assignments is listed here.
Class: Metabolism > Energy metabolism

[Reactions]
* Acetyl-CoA <=> Acetyl phosphate. Acetyl-CoA + Orthophosphate <=> CoA + Acetyl phosphate (R00230, EC 2.3.1.8). Catalysed by putative phosphotransacetylase: pduL (SH661x_004174).
